A KEGG organism pathway
Organism: Campylobacter hominis (Prokaryotes > Bacteria > Campylobacterota > Campylobacter)
Projected from a reference pathway through KEGG orthologs, so not all of it need apply to this organism.

Reactions:
* D-Ornithine <=> 5-Amino-2-oxopentanoic acid. D-Ornithine + 2-Oxo acid <=> 5-Amino-2-oxopentanoic acid + D-Amino acid (R02459, EC 2.6.1.21). Catalysed by D-alanine transaminase: CHAB381_1083.
* D-Arginine <=> 5-Guanidino-2-oxopentanoate. D-Arginine + 2-Oxo acid <=> 5-Guanidino-2-oxopentanoate + D-Amino acid (R02924, EC 2.6.1.21). Catalysed by D-alanine transaminase: CHAB381_1083.
* L-Alanine <=> D-Alanine (R00401, EC 5.1.1.1). Catalysed by alanine racemase: CHAB381_0420.
* D-Alanine <=> Pyruvate. D-Alanine + 2-Oxoglutarate <=> Pyruvate + D-Glutamate (R01148, EC 2.6.1.21). Catalysed by D-alanine transaminase: CHAB381_1083.
* D-Alanine => D-Alanyl-D-alanine. ATP + 2 D-Alanine <=> ADP + Orthophosphate + D-Alanyl-D-alanine (R01150, EC 6.3.2.4). Catalysed by D-alanine-D-alanine ligase: CHAB381_0572.
* D-Alanine <=> Pyruvate. D-Amino acid + Pyruvate <=> 2-Oxo acid + D-Alanine (R01344, EC 2.6.1.21). Catalysed by D-alanine transaminase: CHAB381_1083.
* L-Aspartate <=> D-Aspartate (R00491, EC 5.1.1.13). Catalysed by aspartate racemase: CHAB381_0452.
* D-Glutamine => D-Glutamate. D-Glutamine + H2O <=> D-Glutamate + Ammonia (R01579, EC 3.5.1.2). Catalysed by phosphoribosylformylglycinamidine synthase subunit PurQ / glutaminase: purQ (CHAB381_0845).
* D-Glutamate => UDP-N-acetylmuramoyl-L-alanyl-D-glutamate. ATP + UDP-N-acetylmuramoyl-L-alanine + D-Glutamate <=> ADP + Orthophosphate + UDP-N-acetylmuramoyl-L-alanyl-D-glutamate (R02783, EC 6.3.2.9). Catalysed by UDP-N-acetylmuramoylalanine--D-glutamate ligase: murD (CHAB381_1595).
* D-Phenylalanine <=> Phenylpyruvate. D-Phenylalanine + 2-Oxoglutarate <=> Phenylpyruvate + D-Glutamate (R01582, EC 2.6.1.21). Catalysed by D-alanine transaminase: CHAB381_1083.
* LL-2,6-Diaminoheptanedioate <=> meso-2,6-Diaminoheptanedioate (R02735, EC 5.1.1.7). Catalysed by diaminopimelate epimerase: dapF (CHAB381_0107), dapF (CHAB381_0492).
* meso-2,6-Diaminoheptanedioate => L-Lysine. meso-2,6-Diaminoheptanedioate <=> L-Lysine + CO2 (R00451, EC 4.1.1.20). Catalysed by diaminopimelate decarboxylase: lysA (CHAB381_1301).
* D-Lysine => 6-Amino-2-oxohexanoate. D-Lysine + 2-Oxo acid <=> 6-Amino-2-oxohexanoate + D-Amino acid (R02851, EC 2.6.1.21). Catalysed by D-alanine transaminase: CHAB381_1083.

Compounds on the reference map, across all species:
Pyruvate; L-Glutamate; 2-Oxoglutarate; Oxaloacetate; Glycine; L-Alanine; L-Lysine; L-Aspartate; L-Arginine; L-Glutamine; L-Serine; L-Methionine; L-Ornithine; L-Phenylalanine; Acetaldehyde; L-Cysteine; D-Alanine; Putrescine; L-Histidine; L-Proline; Phenylpyruvate; L-Threonine; D-Glutamate; D-Aspartate; 5-Aminopentanoate; 2,5-Dioxopentanoate; D-Ornithine; N-Acetyl-L-glutamate; LL-2,6-Diaminoheptanedioate; meso-2,6-Diaminoheptanedioate; UDP-N-acetylmuramoyl-L-alanyl-D-glutamate; D-Lysine; D-Serine; D-Proline; D-Arginine; D-Cysteine; D-Glutamine; D-Threonine; D-Methionine; D-Alanyl-D-alanine; 5-Amino-2-oxopentanoic acid; Hydroxyproline; 4-Methylthio-2-oxobutanoic acid; Bacitracin; Cadaverine; D-Lombricine; 5-Oxo-D-proline; D-Phenylalanine; N-Phospho-D-lombricine; 6-Amino-2-oxohexanoate; 2-Amino-4-oxopentanoic acid; cis-4-Hydroxy-D-proline; 1-Pyrroline-2-carboxylate; 5-Guanidino-2-oxopentanoate; 5-D-Glutamyl-D-glutamyl-peptide; (2R,4S)-2,4-Diaminopentanoate; O-D-Alanyl-poly(ribitol phosphate); 1-Pyrroline-4-hydroxy-2-carboxylate; D-Alanyl-alanyl-poly(glycerolphosphate); (2R,5S)-2,5-Diaminohexanoate; N-Acetyl-D-phenylalanine; 2-Amino-5-oxohexanoate; Linatine; 2-Oxo-4-hydroxy-5-aminovalerate; Pyrrole-2-carboxylate; D-Histidine; Staphylopine; (2S)-2-Amino-4-{[(1R)-1-carboxy-2-(1H-imidazol-4-yl)ethyl]amino}butanoate; N-Acetyl-D-glutamate

This pathway is D-Amino acid metabolism - Campylobacter hominis.
KEGG pathway cha00470
Class: Metabolism > Metabolism of other amino acids

Related pathways:
* Glycolysis / Gluconeogenesis; Citrate cycle (TCA cycle); Alanine, aspartate and glutamate metabolism; Glycine, serine and threonine metabolism; Cysteine and methionine metabolism; Lysine biosynthesis; Lysine degradation; Arginine and proline metabolism; Histidine metabolism; Phenylalanine metabolism; Peptidoglycan biosynthesis; Pyruvate metabolism
